Oxidative phosphorylation in Anopheles sundaicus

Class: Energy metabolism. Proteins placed by automatic annotation (unreviewed entries).

Member: cytochrome-c oxidase (EC 7.1.1.9). Genes: CO1 (D2ITC7), COI (Q4KX37), Q7Y7U7
  4 Fe(II)-[cytochrome c] + O2 + 8 H(+)(in) = 4 Fe(III)-[cytochrome c] + 2 H2O + 4 H(+)(out) [RHEA:11436]
